Glycerophospholipid metabolism in unclassified Oscillospiraceae (metagenomic species pangenome msp_0855)
Subsystem of Gut microbiome atlas model msp_0855, a genome-scale metabolic model of unclassified Oscillospiraceae (metagenomic species pangenome msp_0855). It holds 6 reactions.
The model file names no subsystems; reactions are grouped by the subsystem or pathway that their identifiers have in BiGG, VMH, KEGG or MetaCyc, so a group may be only a fragment of its pathway.

1. sn-Glycero-3-phosphocholine glycerophosphohydrolase, EC 3.1.4.2, 3.1.4.46
   H2O + Glycerophosphocholine => Glycerol-3-phosphate + Choline  (cytosol)

2. sn-Glycerol-3-phosphate:(acceptor) 2-oxidoreductase, EC 1.1.99.5
   FAD + Glycerol-3-phosphate <=> Glycerone-phosphate + FADH2  (cytosol)

3. sn-Glycero-3-phosphoethanolamine glycerophosphohydrolase, EC 3.1.4.2, 3.1.4.46
   H2O + Glycerophosphoethanolamine => Glycerol-3-phosphate + Aminoethanol  (cytosol)

4. Ethanolamine ammonia-lyase, EC 4.3.1.7
   Aminoethanol => NH3 + Acetaldehyde  (cytosol)

5. CTP:phosphatidate cytidyltransferase, EC 2.7.7.41
   CTP + 1,2-diacyl-sn-glycerol 3-phosphate <=> PPi + CDP-diacylglycerol  (cytosol)

6. cardiolipin synthase, EC 2.7.8.-
   2 Phosphatidylglycerol <=> Glycerol + Cardiolipin  (cytosol)